Organism: Spinacia oleracea
Source: PlantRegMap (part 2 of 3)
Method: promoter scan with the factor's binding motif, no further support

Genes with the motif in their promoter, continued:
Sp_074600_kfje, Sp_074820_wfsx, Sp_074860_riru, Sp_074920_oegt, Sp_075010_riay, Sp_075040_ezac, Sp_075060_toda, Sp_075130_figr, Sp_075180_rzyq, Sp_075200_sdom, Sp_075220_otwi, Sp_075360_rgfm, Sp_075380_qior, Sp_075460_tkdn, Sp_075531z2654, Sp_075560_ojfu, Sp_075580_mpij, Sp_075590_dygk, Sp_075600_kxpq, Sp_075660_fasc, Sp_075681z2663, Sp_075720_wnni, Sp_075730_usxi, Sp_075750_ykge, Sp_075830_oeyc,
Sp_075851z2667, Sp_075980_cnsx, Sp_076000_peqx, Sp_076010_snhm, Sp_076080_nmxq, Sp_076110_nmoy, Sp_076170_rxxi, Sp_076230_xpcr, Sp_076310_tddd, Sp_076330_qksa, Sp_076510_ytkf, Sp_076530_dxwz, Sp_076540_pwqk, Sp_076560_mxct, Sp_076580_mtjq, Sp_076730_diwc, Sp_076800_fifo, Sp_076880_acez, Sp_076900_spkg, Sp_076910_kgxq, Sp_076920_ucux, Sp_076940_anox, Sp_077011z2679, Sp_077020_wgsx, Sp_077030_crpg,
Sp_077110_fsdj, Sp_077150_ssmf, Sp_077191z2682, Sp_077380_dhrx, Sp_077420_hpqe, Sp_077460_fsgj, Sp_077480_zawu, Sp_077550_yisi, Sp_077560_ugsn, Sp_077710_wsnm, Sp_077720_scsm, Sp_077730_eqpc, Sp_077770_ykzs, Sp_077820_wwkk, Sp_077830_kxox, Sp_077850_qfeo, Sp_077860_suoz, Sp_077871z2692, Sp_077960_ojhe, Sp_077990_tktk, Sp_078260_mmny, Sp_078500_getw, Sp_078520_nryj, Sp_078590_xwso, Sp_078600_pppd,
Sp_078700_aiia, Sp_078710_qmph, Sp_078720_pjwq, Sp_078890_ahzz, Sp_078930_dixg, Sp_078970_qmii, Sp_079070_pcnt, Sp_079130_sngj, Sp_079310_kosa, Sp_079361z2754, Sp_079400_kktc, Sp_079460_twus, Sp_079540_wjks, Sp_079660_arxw, Sp_079670_xtwf, Sp_079671z2764, Sp_079721z2765, Sp_079760_trdd, Sp_079811z2773, Sp_079820_rpgn, Sp_079840_xqus, Sp_079890_rfen, Sp_079901z2780, Sp_079951z2781, Sp_079981z2782,
Sp_080210_sqai, Sp_080230_izdw, Sp_080250_frhe, Sp_080360_wsmc, Sp_080430_kfpf, Sp_080480_edmo, Sp_080510_sumq, Sp_080560_hncm, Sp_080570_pjah, Sp_080610_htfc, Sp_080660_egdm, Sp_080740_ftmt, Sp_080790_hmgm, Sp_080800_rfch, Sp_080810_xohe, Sp_080821z2821, Sp_080861z2824, Sp_080900_wmxk, Sp_080930_sjof, Sp_081000_gwez, Sp_081010_gkdd, Sp_081011z2832, Sp_081040_gnoq, Sp_081140_nnhh, Sp_081210_rnzd,
Sp_081240_imxh, Sp_081250_runq, Sp_081270_pmme, Sp_081280_ypiq, Sp_081281z2841, Sp_081340_gimh, Sp_081431z2844, Sp_081450_kgnx, Sp_081480_etxs, Sp_081520_uttc, Sp_081530_scku, Sp_081540_acud, Sp_081601z2865, Sp_081601z2882, Sp_081630_zsfs, Sp_081670_zhgt, Sp_081710_ciaf, Sp_081770_wmzp, Sp_081790_tyfa, Sp_081850_emgj, Sp_081890_cdha, Sp_081900_gyfp, Sp_082030_kwei, Sp_082080_mcir, Sp_082111z2897,
Sp_082120_fduq, Sp_082190_udsy, Sp_082210_ppiw, Sp_082270_jasf, Sp_082290_jhgr, Sp_082320_uuzw, Sp_082330_issp, Sp_082360_ncau, Sp_082390_swqm, Sp_082520_uijj, Sp_082530_kscz, Sp_082540_rpzs, Sp_082591z2908, Sp_082600_rwun, Sp_082640_zijz, Sp_082670_gaee, Sp_082690_qaiz, Sp_082770_zfhh, Sp_082780_whsg, Sp_082790_jhge, Sp_082801z2917, Sp_082810_kpyr, Sp_082860_ctsq, Sp_082910_koog, Sp_082931z2922,
Sp_082970_tddx, Sp_083060_ejud, Sp_083140_magr, Sp_083150_odzd, Sp_083160_owmx, Sp_083250_khdt, Sp_083260_kpyo, Sp_083310_zgxd, Sp_083370_kzuj, Sp_083430_mfcf, Sp_083530_gyrt, Sp_083541z2976, Sp_083600_yszm, Sp_083680_gwdy, Sp_083730_xeck, Sp_083740_xirn, Sp_083760_gqey, Sp_083780_hzgz, Sp_083870_fzku, Sp_083890_ccxs, Sp_083920_qekq, Sp_083950_qyzq, Sp_084050_qujo, Sp_084060_yiuy, Sp_084080_fpuw,
Sp_084150_wstt, Sp_084170_egjy, Sp_084180_ohuk, Sp_084280_unrk, Sp_084350_ngjd, Sp_084420_okpf, Sp_084530_zsnw, Sp_084680_tfpt, Sp_084710_zpfp, Sp_084720_kpfu, Sp_084730_zicc, Sp_084740_dkpt, Sp_084741z2998, Sp_084820_cqxg, Sp_084910_ngeu, Sp_084930_mini, Sp_084951z3006, Sp_085040_emok, Sp_085120_hcnc, Sp_085140_guek, Sp_085190_ijoh, Sp_085280_uxwe, Sp_085390_raxs, Sp_085420_cxcf, Sp_085450_kkcy,
Sp_085451z3021, Sp_085520_moeu, Sp_085550_jxdn, Sp_085630_fshk, Sp_085710_ehhw, Sp_085730_nzds, Sp_085750_fcty, Sp_085870_uura, Sp_085881z3044, Sp_085900_tyfw, Sp_085901z3045, Sp_085910_nhpo, Sp_085920_amst, Sp_085960_ktwy, Sp_086011z3058, Sp_086050_pupc, Sp_086230_qnfc, Sp_086260_dsgf, Sp_086290_hkkq, Sp_086401z3066, Sp_086450_uasc, Sp_086510_tjgw, Sp_086540_dqsp, Sp_086590_zcdp, Sp_086640_aemn,
Sp_086711z3075, Sp_086770_dase, Sp_086780_wqjj, Sp_086851z3083, Sp_086860_xzxz, Sp_086890_iamo, Sp_086960_eyrn, Sp_087030_syex, Sp_087060_teoz, Sp_087070_jozj, Sp_087130_tcqj, Sp_087140_gzjq, Sp_087151z3089, Sp_087210_kjps, Sp_087220_ogph, Sp_087240_sodh, Sp_087280_zxro, Sp_087290_dtqw, Sp_087310_dfeh, Sp_087420_mgkw, Sp_087440_cndx, Sp_087470_gmaz, Sp_087500_yzpr, Sp_087510_gkqg, Sp_087530_pein,
Sp_087630_cwum, Sp_087670_pyci, Sp_087730_kqtx, Sp_087771z3102, Sp_087781z3103, Sp_087860_czrg, Sp_087920_wdje, Sp_087940_oufo, Sp_087970_caff, Sp_088020_turr, Sp_088050_sdin, Sp_088110_anou, Sp_088120_jtjn, Sp_088190_awzy, Sp_088260_fnaf, Sp_088420_mxka, Sp_088450_jqxr, Sp_088530_wpzu, Sp_088620_cugw, Sp_088750_sunz, Sp_088800_xohy, Sp_088990_xmjc, Sp_089050_ejdz, Sp_089080_ymyx, Sp_089291z3140,
Sp_089300_mepf, Sp_089370_kxth, Sp_089420_fsrj, Sp_089490_deew, Sp_089560_zghd, Sp_089610_jihi, Sp_089670_ongz, Sp_089770_riey, Sp_089871z3159, Sp_090060_ayqj, Sp_090170_ztsd, Sp_090260_iazj, Sp_090270_hisi, Sp_090330_wkyn, Sp_090400_jcre, Sp_090430_rhtn, Sp_090450_azqr, Sp_090520_wziz, Sp_090600_qecz, Sp_090720_poet, Sp_090740_rahy, Sp_090920_drpq, Sp_091070_ttqe, Sp_091080_ngda, Sp_091100_firh,
Sp_091140_cgzw, Sp_091170_pyqs, Sp_091220_eiot, Sp_091270_cshm, Sp_091410_aupx, Sp_091500_ezqg, Sp_091550_jjei, Sp_091570_enws, Sp_091640_aggo, Sp_091650_orig, Sp_091680_umyg, Sp_091700_omhy, Sp_091720_rxpt, Sp_091770_idax, Sp_091860_athj, Sp_091930_uham, Sp_091950_mfaa, Sp_092050_yuwu, Sp_092080_mhwt, Sp_092110_zeai, Sp_092111z3256, Sp_092120_rdqj, Sp_092181z3258, Sp_092240_wici, Sp_092260_chtu,
Sp_092410_nkrm, Sp_092411z3295, Sp_092450_szjp, Sp_092460_nocd, Sp_092470_aejq, Sp_092510_ozzh, Sp_092520_pies, Sp_092580_czen, Sp_092700_ujtc, Sp_092710_uerk, Sp_092740_qnad, Sp_092771z3313, Sp_092950_kwdz, Sp_092990_jwcp, Sp_093010_ffqj, Sp_093031z3325, Sp_093050_pwuo, Sp_093110_fees, Sp_093240_chfx, Sp_093250_drtt, Sp_093280_zwku, Sp_093290_ogtn, Sp_093340_srfg, Sp_093370_tgou, Sp_093491z3342,
Sp_093530_uame, Sp_093680_mieu, Sp_093700_wwof, Sp_093710_rjnc, Sp_093750_cooo, Sp_093760_hjzs, Sp_093780_xszf, Sp_093810_mmac, Sp_093890_mywa, Sp_093960_uimr, Sp_093970_dwqg, Sp_093990_sont, Sp_094050_htue, Sp_094061z3366, Sp_094090_guao, Sp_094120_ffny, Sp_094140_ykyj, Sp_094190_wqjg, Sp_094200_rgds, Sp_094240_ohfe, Sp_094330_jqks, Sp_094430_hjkw, Sp_094450_sncr, Sp_094490_tsiz, Sp_094600_ngrt,
Sp_094630_xhhn, Sp_094730_awsk, Sp_094890_amdx, Sp_094971z3393, Sp_094980_igpg, Sp_095000_kdkq, Sp_095050_pozp, Sp_095080_uisg, Sp_095110_cwjw, Sp_095130_iuwh, Sp_095150_dupf, Sp_095200_hage, Sp_095511z3414, Sp_095511z3416, Sp_095531z3422, Sp_095550_khyq, Sp_095730_rrsr, Sp_095840_iuti, Sp_095940_fqfc, Sp_095950_sruc, Sp_095951z3429, Sp_095990_jntx, Sp_096011z3433, Sp_096080_jccu, Sp_096140_szfd,
Sp_096190_geci, Sp_096210_hpjc, Sp_096270_uneu, Sp_096350_ryko, Sp_096400_wtuh, Sp_096490_hixp, Sp_096500_ahnm, Sp_096551z3451, Sp_096590_qtin, Sp_096600_diuo, Sp_096670_ownp, Sp_096690_esoh, Sp_096721z3457, Sp_096790_omah, Sp_096830_xwgz, Sp_096860_zftn, Sp_096900_enci, Sp_096991z3482, Sp_096991z3483, Sp_097000_ahyn, Sp_097040_pdrw, Sp_097050_rxdn, Sp_097060_uoae, Sp_097080_yyoe, Sp_097081z3491,
Sp_097280_sxre, Sp_097320_rfey, Sp_097350_azys, Sp_097470_gokc, Sp_097500_gzet, Sp_097580_kxgc, Sp_097590_megw, Sp_097600_erjc, Sp_097620_cmja, Sp_097660_rdpj, Sp_097730_fhza, Sp_097761z3514, Sp_097840_txih, Sp_097850_thwx, Sp_097860_zutx, Sp_097930_mscr, Sp_098051z3524, Sp_098051z3525, Sp_098070_couj, Sp_098160_foey, Sp_098180_hxdn, Sp_098191z3528, Sp_098200_wnzk, Sp_098231z3533, Sp_098240_aish,
Sp_098270_nmrh, Sp_098350_opus, Sp_098360_moop, Sp_098370_mugh, Sp_098410_wsyo, Sp_098450_eccx, Sp_098490_qzsd, Sp_098530_sims, Sp_098580_jwkj, Sp_098620_uwzj, Sp_098711z3562, Sp_098800_ideh, Sp_098830_ezag, Sp_098880_zoor, Sp_098970_smrq, Sp_098980_griq, Sp_099000_xfxz, Sp_099020_fahi, Sp_099040_fyqi, Sp_099120_hzdy, Sp_099190_kdyt, Sp_099210_wmtp, Sp_099250_ermr, Sp_099310_kxha, Sp_099360_rggt,
Sp_099370_juto, Sp_099430_imwg, Sp_099461z3596, Sp_099560_kdut, Sp_099770_pdih, Sp_099820_tpyn, Sp_099861z3607, Sp_099930_hpuj, Sp_099961z3612, Sp_100000_qogx, Sp_100030_amoz, Sp_100070_xgoy, Sp_100180_dnaa, Sp_100190_jdem, Sp_100351z3622, Sp_100500_tdfn, Sp_100510_fgkr, Sp_100520_kddt, Sp_100530_woqq, Sp_100560_fjjf, Sp_100720_riws, Sp_100740_tugr, Sp_100761z3644, Sp_100781z3651, Sp_100920_mdgo,
Sp_100950_defk, Sp_100960_wkam, Sp_100970_gezh, Sp_101020_qqhd, Sp_101040_qsjo, Sp_101071z3660, Sp_101160_mant, Sp_101191z3667, Sp_101200_xoot, Sp_101201z3668, Sp_101330_nngz, Sp_101360_cwuq, Sp_101370_qdyw, Sp_101380_kier, Sp_101550_awnk, Sp_101590_doje, Sp_101640_kkds, Sp_101700_nkis, Sp_101721z3684, Sp_101740_azug, Sp_101771z3686, Sp_101880_neuf, Sp_102050_pgmd, Sp_102110_azez, Sp_102180_wdtj,
Sp_102200_outo, Sp_102230_zpfq, Sp_102320_hnkh, Sp_102340_jscp, Sp_102360_gdho, Sp_102361z3707, Sp_102540_rwcz, Sp_102550_qzuq, Sp_102630_yygq, Sp_102720_fjhz, Sp_102751z3720, Sp_102770_jhqp, Sp_102870_ognx, Sp_102941z3730, Sp_102960_oxxg, Sp_102970_hemi, Sp_103120_qdmj, Sp_103130_jckz, Sp_103140_jret, Sp_103161z3737, Sp_103190_meji, Sp_103200_gtad, Sp_103290_pawi, Sp_103350_hyto, Sp_103400_jpxi,
Sp_103410_rtqi, Sp_103500_szjy, Sp_103590_dczo, Sp_103650_efhm, Sp_103690_ddzw, Sp_103740_qrrz, Sp_103751z3759, Sp_103770_pnmx, Sp_103800_yxsu, Sp_103840_xgfa, Sp_103900_yegj, Sp_103920_hsds, Sp_103970_utxf, Sp_103990_fyze, Sp_104020_dmho, Sp_104050_fxan, Sp_104110_ukrt, Sp_104270_euod, Sp_104380_perg, Sp_104390_ruoy, Sp_104480_zfnu, Sp_104520_qipm, Sp_104610_qsja, Sp_104640_ccrh, Sp_104650_qacu,
Sp_104670_zjyi, Sp_104700_fsgq, Sp_104710_rdpq, Sp_104720_qane, Sp_104730_tqqk, Sp_104860_zqyq, Sp_104871z3797, Sp_104871z3799, Sp_104920_qfgr, Sp_104921z3801, Sp_104940_ercp, Sp_105040_anac, Sp_105070_oxis, Sp_105101z3807, Sp_105171z3812, Sp_105270_kyxt, Sp_105280_gdhp, Sp_105310_rtnd, Sp_105350_ujxr, Sp_105570_ztwc, Sp_105790_qhsd, Sp_105840_fewp, Sp_105941z3833, Sp_106060_rydh, Sp_106130_syqe,
Sp_106190_sdhr, Sp_106280_aywm, Sp_106331z3844, Sp_106480_xuck, Sp_106520_tney, Sp_106580_dzhx, Sp_106621z3858, Sp_106661z3859, Sp_106681z3862, Sp_106700_ahhk, Sp_106790_ngzj, Sp_106840_iftm, Sp_106861z3867, Sp_106870_iute, Sp_106871z3868, Sp_106980_orri, Sp_106990_rpft, Sp_107010_iqpe, Sp_107040_oonn, Sp_107070_supy, Sp_107100_nqna, Sp_107111z3877, Sp_107120_krup, Sp_107140_wido, Sp_107171z3890,
Sp_107230_jqya, Sp_107260_rhdu, Sp_107261z3921, Sp_107261z3934, Sp_107261z3944, Sp_107261z3948, Sp_107311z3959, Sp_107320_tacc, Sp_107360_xjej, Sp_107390_xcmi, Sp_107400_dmew, Sp_107410_ucwr, Sp_107420_hdnm, Sp_107450_ysog, Sp_107460_mnsi, Sp_107550_oryn, Sp_107680_ctwu, Sp_107760_mfww, Sp_107790_doig, Sp_107811z3969, Sp_107820_eykt, Sp_107830_fzhc, Sp_107870_nafr, Sp_107880_xnoc, Sp_107900_qcyw,
Sp_107910_hcjo, Sp_107940_xpqm, Sp_108060_espw, Sp_108120_yrqd, Sp_108170_qwce, Sp_108220_wgwu, Sp_108230_znmi, Sp_108250_ppnu, Sp_108300_ggyc, Sp_108320_caqz, Sp_108331z4010, Sp_108370_teay, Sp_108421z4013, Sp_108511z4021, Sp_108530_tqyj, Sp_108630_azpy, Sp_108641z4029, Sp_108700_qnie, Sp_108800_ffzn, Sp_108900_orix, Sp_108940_anyc, Sp_108950_kwxu, Sp_109000_wfhr, Sp_109021z4047, Sp_109030_sqej,
Sp_109050_dcwa, Sp_109090_nszn, Sp_109150_fqkm, Sp_109230_xdys, Sp_109241z4054, Sp_109250_imym, Sp_109360_eroi, Sp_109370_tizm, Sp_109380_faao, Sp_109400_ngan, Sp_109450_dagc, Sp_109550_ftcg, Sp_109551z4075, Sp_109600_ecdr, Sp_109620_ruom, Sp_109640_surt, Sp_109780_aygy, Sp_109840_wtzj, Sp_109920_qkac, Sp_110010_sguf, Sp_110020_oqyg, Sp_110060_deax, Sp_110191z4104, Sp_110220_cfoo, Sp_110410_pqdo,
Sp_110441z4117, Sp_110560_ohtf, Sp_110580_qepk, Sp_110660_ynxy, Sp_110700_ijto, Sp_110750_ntwt, Sp_110820_omrs, Sp_110840_dywq, Sp_110850_hhwt, Sp_110880_aptz, Sp_110900_ayoq, Sp_110980_agia, Sp_111021z4134, Sp_111021z4135, Sp_111060_ymdp, Sp_111130_haut, Sp_111140_nmmz, Sp_111281z4179, Sp_111290_sxpq, Sp_111390_dnnq, Sp_111410_qjex, Sp_111450_unxe, Sp_111490_wmfi, Sp_111540_tund, Sp_111640_tmsu,
Sp_111670_dzzk, Sp_111750_xzpn, Sp_111800_fumr, Sp_111930_sntp, Sp_112010_xtjy, Sp_112040_ygze, Sp_112050_jnmu, Sp_112120_yjqw, Sp_112170_uidn, Sp_112200_ngun, Sp_112210_cyhg, Sp_112211z4234, Sp_112241z4237, Sp_112260_mnmk, Sp_112271z4241, Sp_112350_orkq, Sp_112380_ogiq, Sp_112410_sgqy, Sp_112460_nfow, Sp_112560_upqa, Sp_112571z4261, Sp_112571z4262, Sp_112610_spgm, Sp_112670_zyfg, Sp_112780_jroi,
Sp_112820_hqnj, Sp_112880_awsp, Sp_112891z4280, Sp_112910_ifpg, Sp_112931z4286, Sp_112970_woow, Sp_113000_pkix, Sp_113020_udyh, Sp_113040_todq, Sp_113050_fieh, Sp_113070_etai, Sp_113080_igym, Sp_113110_jrhq, Sp_113180_ttrn, Sp_113200_cqda, Sp_113371z4307, Sp_113520_iqka, Sp_113540_japs, Sp_113580_hhpm, Sp_113650_cdgo, Sp_113660_ymnm, Sp_113690_gjgs, Sp_113730_qgnz, Sp_113750_gcft, Sp_113770_orfu,
Sp_113810_oahk, Sp_113880_geqh, Sp_113910_mrsp, Sp_113950_ukgh, Sp_114061z4328, Sp_114070_wyan, Sp_114080_otsd, Sp_114120_ohxf, Sp_114220_wtoa, Sp_114260_fdxd, Sp_114280_igrk, Sp_114330_fgzz, Sp_114380_nmyu, Sp_114440_pipj, Sp_114490_nfoo, Sp_114511z4348, Sp_114650_ukiw, Sp_114660_oypw, Sp_114680_uppe, Sp_114721z4356, Sp_114731z4360, Sp_114750_fnki, Sp_114810_ejun, Sp_114820_izqp, Sp_114850_eygm,
Sp_114880_ajoo, Sp_114910_cded, Sp_114980_rxoy, Sp_115001z4384, Sp_115070_wkmp, Sp_115120_pxcs, Sp_115130_uqnn, Sp_115210_owps, Sp_115220_fgph, Sp_115240_hdqf, Sp_115250_zyyj, Sp_115280_sysi, Sp_115300_giwn, Sp_115350_tuto, Sp_115431z4397, Sp_115440_jcgt, Sp_115480_rhhz, Sp_115500_xqpu, Sp_115580_edit, Sp_115601z4403, Sp_115601z4404, Sp_115631z4405, Sp_115690_rwep, Sp_115750_oigj, Sp_115770_ofhy,
Sp_115830_zrdi, Sp_115910_aqde, Sp_115930_cnno, Sp_116070_tsww, Sp_116141z4417, Sp_116210_xnuh, Sp_116320_sous, Sp_116380_mada, Sp_116391z4425, Sp_116410_qfyx, Sp_116450_raxz, Sp_116550_cqfr, Sp_116710_ptdd, Sp_116850_ajsm, Sp_116870_yuti, Sp_116880_ggqf, Sp_116930_qxzg, Sp_116941z4454, Sp_117041z4461, Sp_117050_ddzp, Sp_117140_kwfo, Sp_117160_pete, Sp_117220_dfsc, Sp_117240_axuq, Sp_117290_snrf,
Sp_117330_zsjj, Sp_117361z4466, Sp_117380_hweh, Sp_117420_taea, Sp_117480_yakg, Sp_117590_exud, Sp_117660_nyhg, Sp_117700_jczg, Sp_117760_mxmy, Sp_117811z4482, Sp_117840_nina, Sp_117880_adfp, Sp_117910_dfwo, Sp_117961z4491, Sp_117961z4493, Sp_118060_xicc, Sp_118180_jezz, Sp_118350_ahaq, Sp_118471z4513, Sp_118530_fefy, Sp_118540_mafx, Sp_118580_jikn, Sp_118710_dues, Sp_118720_doqw, Sp_118830_rhww,
Sp_118960_oopn, Sp_119000_usfu, Sp_119021z4521, Sp_119110_ojqj, Sp_119130_qmgy, Sp_119220_rocq, Sp_119230_rfqm, Sp_119340_ezrz, Sp_119351z4532, Sp_119380_izjk, Sp_119430_qohq, Sp_119440_pgfh, Sp_119480_cxqc, Sp_119490_edgw, Sp_119500_itai, Sp_119570_uyje, Sp_119600_uxeo, Sp_119690_rgcx, Sp_119730_adif, Sp_119740_giyx, Sp_119830_cgak, Sp_119900_wsxp, Sp_119920_fsuj, Sp_119980_wtgf, Sp_120010_jqfr,
Sp_120070_dtas, Sp_120090_pwut, Sp_120120_tyeg, Sp_120131z4572, Sp_120131z4574, Sp_120160_ecpm, Sp_120170_cmuu, Sp_120240_wwkm, Sp_120410_akue, Sp_120430_rjeq, Sp_120440_jeef, Sp_120460_ummn, Sp_120540_rwnz, Sp_120550_jjie, Sp_120591z4592, Sp_120620_hgom, Sp_120630_kyxx, Sp_120681z4595, Sp_120800_gaum, Sp_120810_kzng, Sp_120820_pqwt, Sp_120870_cuca, Sp_120940_tnkd, Sp_120950_dyas, Sp_121000_ftug,
Sp_121050_dung, Sp_121080_thqu, Sp_121160_csxz, Sp_121190_ouox, Sp_121280_ycrx, Sp_121350_dhyz, Sp_121370_awkj, Sp_121400_xyhw, Sp_121460_jegf, Sp_121510_wtea, Sp_121540_iitg, Sp_121550_jwro, Sp_121640_wusi, Sp_121710_uhiy, Sp_121730_ewts, Sp_121760_weju, Sp_121860_gowu, Sp_121990_nsuh, Sp_122061z4627, Sp_122070_ecfu, Sp_122100_ugkr, Sp_122150_uzgf, Sp_122180_urkc, Sp_122190_ptiy, Sp_122220_andk,
Sp_122251z4639, Sp_122280_atkw, Sp_122310_uzgg, Sp_122330_tsdg, Sp_122460_tram, Sp_122471z4649, Sp_122500_amuq, Sp_122511z4651, Sp_122610_hzec, Sp_122680_dqan, Sp_122700_knyk, Sp_122710_nxua, Sp_122750_kiiu, Sp_122840_hdnd, Sp_122850_dzyf, Sp_122910_odmf, Sp_122920_cxtc, Sp_122960_mqcz, Sp_122990_eues, Sp_123010_zngm, Sp_123020_qkdw, Sp_123070_uudr, Sp_123150_yrsc, Sp_123250_tkjd, Sp_123280_wuqf,
Sp_123290_xokj, Sp_123310_nyzo, Sp_123350_gdgu, Sp_123360_nazs, Sp_123460_yads, Sp_123480_yoww, Sp_123670_arqa, Sp_123680_yqam, Sp_123690_husz, Sp_123750_cgwi, Sp_123810_twmu, Sp_123850_xkxm, Sp_123990_uxrt, Sp_124070_pfow, Sp_124080_cxau, Sp_124090_moyq, Sp_124100_hwdc, Sp_124130_nkfs, Sp_124150_fzgj, Sp_124241z4703, Sp_124260_sdwe, Sp_124420_nxsk, Sp_124480_fggd, Sp_124510_qtir, Sp_124600_suxx,
Sp_124610_oyzx, Sp_124611z4722, Sp_124640_jstu, Sp_124700_prtp, Sp_124750_mwcf, Sp_124790_idzk, Sp_124800_ecyg, Sp_124810_yoik, Sp_124880_oqto, Sp_124950_uiuq, Sp_124970_mojf, Sp_124990_sqjh, Sp_125000_iofx, Sp_125100_ecrz, Sp_125160_wksq, Sp_125250_itzp, Sp_125310_ngcj, Sp_125420_nham, Sp_125440_indc, Sp_125481z4747, Sp_125510_edeh, Sp_125511z4749, Sp_125620_sdzx, Sp_125641z4760, Sp_125790_mdyp,
Sp_125860_grjm, Sp_125870_gart, Sp_125880_azsk, Sp_125930_ugwj, Sp_126040_zsog, Sp_126050_udqo, Sp_126110_qkqu, Sp_126160_potn, Sp_126220_goei, Sp_126270_wqtc, Sp_126330_ypqg, Sp_126400_qrzh, Sp_126460_scnx, Sp_126461z4800, Sp_126500_ajzp, Sp_126540_yknd, Sp_126681z4810, Sp_126780_afxu, Sp_126820_ctix, Sp_126910_iiam, Sp_127040_gppj, Sp_127050_tdxa, Sp_127060_fswk, Sp_127180_pxer, Sp_127230_uqte,
Sp_127260_qasz, Sp_127310_gpid, Sp_127311z4837, Sp_127320_zaeh, Sp_127350_fkgd, Sp_127400_ohom, Sp_127410_uzjc, Sp_127500_ntro, Sp_127540_qqae, Sp_127610_qqhk, Sp_127620_tjrk, Sp_127650_nrid, Sp_127690_drtg, Sp_127710_djgm, Sp_127820_grah, Sp_127830_smss, Sp_128040_joda, Sp_128160_nrqt, Sp_128220_paki, Sp_128240_yaix, Sp_128251z4875, Sp_128270_mifq, Sp_128300_onxz, Sp_128370_cqhp, Sp_128500_rsek,
Sp_128541z4886, Sp_128600_qqdu, Sp_128700_dopc, Sp_128800_guxj, Sp_128820_akhz, Sp_128850_ukru, Sp_128860_dptg, Sp_128890_koos, Sp_128930_zxes, Sp_128980_gkjd, Sp_129001z4907, Sp_129010_fpak, Sp_129020_adxf, Sp_129050_sdys, Sp_129070_umqo, Sp_129090_uucm, Sp_129191z4912, Sp_129200_pgja, Sp_129240_ocpq, Sp_129250_tgcx, Sp_129270_mtax, Sp_129300_dpih, Sp_129350_zhuh, Sp_129380_nkfi, Sp_129430_ckye,
Sp_129450_xnwy, Sp_129550_wyjs, Sp_129580_ithw, Sp_129590_ygxx, Sp_129620_cnns, Sp_129730_goru, Sp_129771z4940, Sp_129780_mqqe, Sp_129790_sdim, Sp_129810_xwxh, Sp_129820_osso, Sp_129830_ftej, Sp_129940_rjyp, Sp_129960_haee, Sp_129961z4945, Sp_129970_tnft, Sp_130041z4948, Sp_130060_scqo, Sp_130120_mknp, Sp_130130_hccx, Sp_130220_kdkt, Sp_130330_tsop, Sp_130450_ryod, Sp_130540_grkd, Sp_130631z4974,
Sp_130650_epkq, Sp_130680_kgmh, Sp_130690_agsr, Sp_130700_pasz, Sp_130870_ghtk, Sp_130920_unoq, Sp_130921z4983, Sp_130990_pjrm, Sp_131040_omhg, Sp_131111z4993, Sp_131141z4996, Sp_131190_orjp, Sp_131200_inri, Sp_131240_gwii, Sp_131330_pwyu, Sp_131360_doyg, Sp_131470_drch, Sp_131490_mahg, Sp_131580_yrmf, Sp_131670_weja, Sp_131860_urrn, Sp_131870_cuad, Sp_131920_mxpq, Sp_131960_iyyr, Sp_132030_mqfa,
Sp_132050_gwqs, Sp_132081z5037, Sp_132090_fjpm, Sp_132131z5039, Sp_132131z5041, Sp_132190_fhmy, Sp_132200_zgwu, Sp_132210_nxcg, Sp_132240_hndf, Sp_132410_qghf, Sp_132420_qoia, Sp_132550_uein, Sp_132580_ksmj, Sp_132590_yjgf, Sp_132630_fqmo, Sp_132670_cicy, Sp_132710_epzh, Sp_132720_ermf, Sp_132740_kntk, Sp_132760_iygd, Sp_132780_ednq, Sp_132810_khps, Sp_132830_pyxr, Sp_132970_erkt, Sp_133000_ckca,
Sp_133030_fkam, Sp_133080_xgkz, Sp_133090_xaye, Sp_133120_ofqe, Sp_133160_hmxi, Sp_133350_cexk, Sp_133470_sach, Sp_133490_fyry, Sp_133530_umkw, Sp_133600_jtwc, Sp_133610_ndak, Sp_133630_hkih, Sp_133640_gdse, Sp_133670_qifg, Sp_133700_wkun, Sp_133840_gctg, Sp_133890_wxdc, Sp_133900_oupd, Sp_133910_qwiq, Sp_133940_qtwx, Sp_134010_sgxd, Sp_134040_ztgy, Sp_134080_qqoi, Sp_134130_zacg, Sp_134210_dqfa,
Sp_134240_azpm, Sp_134260_unek, Sp_134280_dxht, Sp_134350_yqco, Sp_134400_ttfn, Sp_134490_gtpd, Sp_134530_wxzr, Sp_134540_grnq, Sp_134630_smat, Sp_134650_ghon, Sp_134700_dxur, Sp_134720_uuxp, Sp_134820_wxmx, Sp_134850_udxp, Sp_134900_ksys, Sp_134990_htfp, Sp_135041z5154, Sp_135270_rdyn, Sp_135300_mzie, Sp_135380_jduw, Sp_135390_aamj, Sp_135410_uier, Sp_135430_etka, Sp_135460_mmfz, Sp_135540_wuif,
Sp_135570_aqht, Sp_135621z5169, Sp_135630_rzks, Sp_135740_nout, Sp_135800_uiwu, Sp_135870_hfsq, Sp_135881z5176, Sp_135890_jdtt, Sp_135940_hmee, Sp_135980_xjzj, Sp_136000_inqf, Sp_136010_iymj, Sp_136090_shge, Sp_136100_asxo, Sp_136110_ygih, Sp_136190_nrfy, Sp_136270_gdye, Sp_136350_fuzr, Sp_136380_asgk, Sp_136400_zjkc, Sp_136410_ewhe, Sp_136411z5202, Sp_136430_pzot, Sp_136460_ifgx, Sp_136480_zeuc,
Sp_136531z5212, Sp_136550_udsa, Sp_136610_ckgg, Sp_136631z5218, Sp_136780_qtdj, Sp_136791z5223, Sp_136831z5230, Sp_136900_mwee, Sp_136951z5234, Sp_136960_groi, Sp_137030_mdqp, Sp_137140_hwdx, Sp_137191z5247, Sp_137200_eqax, Sp_137250_nntk, Sp_137260_rnof, Sp_137310_txms, Sp_137370_xjaa, Sp_137380_ecgt, Sp_137390_mtnq, Sp_137400_psea, Sp_137410_nzzi, Sp_137431z5257, Sp_137470_gimw, Sp_137500_ijxa,
Sp_137520_edha, Sp_137571z5261, Sp_137620_hfsy, Sp_137690_sfcg, Sp_137700_zxdt, Sp_137750_pqom, Sp_137770_wpdo, Sp_137810_wxny, Sp_137960_jmyh, Sp_138050_wqxo, Sp_138171z5272, Sp_138171z5273, Sp_138191z5277, Sp_138210_mznw, Sp_138390_data, Sp_138421z5286, Sp_138430_oqzc, Sp_138451z5292, Sp_138570_dtxk, Sp_138650_yfms, Sp_138770_qoih, Sp_138810_ddcx, Sp_138841z5311, Sp_138850_epxs, Sp_138880_uedq,
Sp_138961z5315, Sp_138970_hior, Sp_139000_hkit, Sp_139140_uryx, Sp_139150_rxqn, Sp_139221z5324, Sp_139221z5326, Sp_139300_cpzh, Sp_139320_mmts, Sp_139410_gjwd, Sp_139500_owui, Sp_139570_pdin, Sp_139670_hsqc, Sp_139700_xiou, Sp_139710_gqkc, Sp_139770_ohwt, Sp_139840_dtfd, Sp_139870_enhx, Sp_139930_anxo, Sp_139940_uhrf, Sp_139950_smyt, Sp_139960_cjfo, Sp_139980_ffgr, Sp_139981z5363, Sp_140000_prek,
Sp_140020_tjxe, Sp_140050_esaa, Sp_140111z5383, Sp_140200_gwti, Sp_140250_owwg, Sp_140500_ryiu, Sp_140540_dpqx, Sp_140680_niez, Sp_140690_kjxx, Sp_140740_yckm, Sp_140850_fpsh, Sp_140880_tats, Sp_140910_hyga, Sp_140920_spaz, Sp_140970_pfgh, Sp_140990_pemt, Sp_141050_jdwk, Sp_141090_wdpm, Sp_141140_jepf, Sp_141170_mqot, Sp_141200_kpwp, Sp_141210_nttp, Sp_141370_tknu, Sp_141380_igkc, Sp_141410_ptsp,
Sp_141420_dwcc, Sp_141470_yxit, Sp_141480_gkpn, Sp_141520_uowm, Sp_141530_hazg, Sp_141600_ynim, Sp_141650_ddus, Sp_141680_jttn, Sp_141700_wsjg, Sp_141710_erey, Sp_141711z5457, Sp_141731z5458, Sp_141851z5464, Sp_141900_zean, Sp_141930_xrmq, Sp_141940_sptx, Sp_141970_wmro, Sp_141980_crtc, Sp_142120_qzep, Sp_142140_pnam, Sp_142170_steh, Sp_142190_roze, Sp_142310_fwnd, Sp_142370_zqin, Sp_142420_izwf,
Sp_142500_hdnt, Sp_142520_wrft, Sp_142650_seid, Sp_142670_iwzg, Sp_142681z5497, Sp_142681z5498, Sp_142780_ticc, Sp_142800_wicp, Sp_142811z5501, Sp_142821z5503, Sp_142830_cdpz, Sp_142860_utgg, Sp_142910_szhz, Sp_143040_zqnj, Sp_143070_nreh, Sp_143090_nopy, Sp_143180_wuac, Sp_143210_qprc, Sp_143220_hqnn, Sp_143330_tiqr, Sp_143340_qmaa, Sp_143341z5525, Sp_143370_jyrt, Sp_143381z5536, Sp_143450_awpy,
Sp_143520_thhm, Sp_143570_pccr, Sp_143590_kekt, Sp_143600_yyiw, Sp_143751z5549, Sp_143770_pqgp, Sp_143840_host, Sp_143850_rzzi, Sp_143930_utat, Sp_144060_soou, Sp_144140_rucw, Sp_144230_dqjn, Sp_144240_shwn, Sp_144341z5582, Sp_144341z5584, Sp_144370_eiyq, Sp_144380_pcti, Sp_144400_anzh, Sp_144440_nuen, Sp_144470_aadr, Sp_144510_rsnf, Sp_144530_qmzf, Sp_144550_qete, Sp_144570_ohfh, Sp_144571z5603,
Sp_144610_yxzy, Sp_144690_tuqz, Sp_144700_mjsr, Sp_144710_mpfr, Sp_144750_kgyu, Sp_144840_adpq, Sp_144890_hmgh, Sp_144930_rdxc, Sp_144970_jdke, Sp_145070_nigy, Sp_145190_eijs, Sp_145280_puqy, Sp_145290_wrpa, Sp_145400_cipa, Sp_145530_uwyo, Sp_145580_ceos, Sp_145600_frae, Sp_145621z5647, Sp_145630_wzhh, Sp_145640_sxzo, Sp_145671z5650, Sp_145680_xtns, Sp_145691z5652, Sp_145810_ajth, Sp_145880_iwsm,
Sp_145940_pawj, Sp_145980_mkuk, Sp_146030_kiaa, Sp_146060_hxqp, Sp_146140_hytj, Sp_146200_hiki, Sp_146240_sfft, Sp_146281z5683, Sp_146301z5686, Sp_146320_tode, Sp_146420_grpn, Sp_146440_ypzn, Sp_146461z5694, Sp_146470_ymih, Sp_146500_swhr, Sp_146521z5698, Sp_146530_qpna, Sp_146560_hfna, Sp_146620_qdgi, Sp_146660_fkwk, Sp_146670_yhtf, Sp_146690_wwzo, Sp_146700_nzjp, Sp_146760_gwmz, Sp_146770_uyis,
Sp_146840_wphg, Sp_146931z5718, Sp_146951z5720, Sp_147070_izwg, Sp_147170_jsws, Sp_147220_npjk, Sp_147230_cjxj, Sp_147300_ndrx, Sp_147301z5739, Sp_147320_yxfd, Sp_147330_uqun, Sp_147350_hfye, Sp_147371z5743, Sp_147380_ugyc, Sp_147390_mncm, Sp_147470_tnri, Sp_147600_myea, Sp_147640_tjrf, Sp_147650_hjcs, Sp_147730_wxfa, Sp_147790_iofi, Sp_147880_qyhp, Sp_147890_hkug, Sp_147930_skaf, Sp_147970_hgeh,
Sp_147990_ianc, Sp_148090_aknk, Sp_148180_egzj, Sp_148210_yuyx, Sp_148310_siww, Sp_148350_usqg, Sp_148390_zpqt, Sp_148400_hiug, Sp_148410_oqmg, Sp_148430_tqjw, Sp_148490_sdgp, Sp_148590_gofh, Sp_148600_qtyy, Sp_148620_skai, Sp_148670_rpuo, Sp_148760_dmqx, Sp_148800_fkws, Sp_148850_poph, Sp_148910_zkfn, Sp_148940_zkrh, Sp_148971z5838, Sp_148980_gmnt, Sp_149010_qsxp, Sp_149050_pugj, Sp_149080_zjue,
Sp_149100_mndx, Sp_149180_nwmy, Sp_149200_qhek, Sp_149231z5857, Sp_149240_kndi, Sp_149300_nozw, Sp_149340_kseo, Sp_149370_pzaq, Sp_149400_mzgo, Sp_149411z5864, Sp_149411z5866, Sp_149411z5867, Sp_149420_iuzk, Sp_149431z5869, Sp_149470_atht, Sp_149490_ntrs, Sp_149580_ntmx, Sp_149590_ayst, Sp_149600_qugj, Sp_149640_hyqy, Sp_149660_kfgw, Sp_149740_mimh, Sp_149741z5886, Sp_149741z5887, Sp_149750_qspg,
Sp_149790_kiiq, Sp_149801z5891, Sp_149820_edoq, Sp_149850_qotm, Sp_149920_tczp, Sp_149960_ritg, Sp_149980_omsg, Sp_150010_ynxn, Sp_150020_pmzx, Sp_150030_figq, Sp_150100_jjou, Sp_150170_oscx, Sp_150291z5912, Sp_150310_hitq, Sp_150400_daok, Sp_150440_qycf, Sp_150480_sirr, Sp_150500_wqyy, Sp_150580_fnkh, Sp_150670_anhd, Sp_150680_kqch, Sp_150780_ptsm, Sp_150781z5931, Sp_150800_wxqz, Sp_150820_gjtj

Regulon: Sp_064860_rhru targets
